Porphyrin and chlorophyll metabolism in Candidatus Pelagibacter ubique HTCC1062
Subsystem of KBase model GCF_000012345.1, a genome-scale metabolic model of Candidatus Pelagibacter ubique HTCC1062. It holds 21 reactions and 10 genes.
The model file names no subsystems; reactions are grouped by the subsystem or pathway that their identifiers have in BiGG, VMH, KEGG or MetaCyc, so a group may be only a fragment of its pathway.

- 4 H+ + UroporphyrinogenI <=> 4 CO2 + CoproporphyrinogenI in the cytosol. Uroporphyrinogen I carboxy-lyase (EC 4.1.1.37), encoded by hemE [SAR11_RS01735].
- ATP + L-Glutamate + tRNA-Glu => PPi + AMP + H+ + L-Glutamyl-tRNA-Glu in the cytosol. L-Glutamate:tRNA(Glu) ligase (AMP-forming) (EC 6.1.1.17, 6.1.1.24), encoded by gltX [SAR11_RS04610].
- 2 5-Aminolevulinate => 2 H2O + H+ + Porphobilinogen in the cytosol. 5-aminolevulinate hydro-lyase (adding 5-aminolevulinate and cyclizing; porphobilinogen-forming) (EC 4.2.1.24), encoded by hemB [SAR11_RS05260].
- H2O + 4 Porphobilinogen => 4 NH3 + Hydroxymethylbilane in the cytosol. porphobilinogen:(4-[2-carboxyethyl]-3-[carboxymethyl]pyrrol-2-yl)methyltransferase (hydrolysing) (EC 2.5.1.61, 4.3.1.8), encoded by hemC [SAR11_RS01555].
- Hydroxymethylbilane <=> H2O + UroporphyrinogenIII in the cytosol. Hydroxymethylbilane hydro-lyase(cyclizing) (EC 4.2.1.75), encoded by SAR11_RS01550.
- 4 H+ + UroporphyrinogenIII <=> 4 CO2 + CoproporphyrinogenIII in the cytosol. Uroporphyrinogen-III carboxy-lyase (EC 4.1.1.37), encoded by hemE [SAR11_RS01735].
- O2 + 2 H+ + CoproporphyrinogenIII <=> 2 H2O + 2 CO2 + ProtoporphyrinogenIX in the cytosol. Coproporphyrinogen:oxygen oxidoreductase(decarboxylating) (EC 1.3.3.3), encoded by hemF [SAR11_RS00520].
- 3 O2 + 2 ProtoporphyrinogenIX => 6 H2O + 2 Protoporphyrin in the cytosol. Protoporphyrinogen-IX:oxygen oxidoreductase (EC 1.3.3.4), no gene assigned.
- Protoporphyrin + Fe2+ <=> Heme + 2 H+ in the cytosol. protoheme ferro-lyase (protoporphyrin-forming) (EC 4.99.1.1), encoded by hemH [SAR11_RS01740].
- H2O + Heme + Farnesyldiphosphate <=> PPi + H+ + hemeO in the cytosol. protoheme IX farnesyltransferase (EC 2.5.1.-), encoded by cyoE [SAR11_RS00680].
- 2 S-Adenosyl-L-methionine + UroporphyrinogenIII => 2 S-Adenosyl-homocysteine + H+ + Precorrin 2 in the cytosol. S-Adenosyl-L-methionine:uroporphyrin-III C-methyltransferase (EC 2.1.1.107), no gene assigned.
- NAD + Precorrin 2 => NADH + 2 H+ + Sirohydrochlorin in the cytosol. S-Adenosyl-L-methionine:uroporphyrin-III C-methyltransferase (EC 1.3.1.76), no gene assigned.
- Sirohydrochlorin + Fe2+ => 2 H+ + Siroheme in the cytosol. S-Adenosyl-L-methionine:uroporphyrin-III C-methyltransferase (EC 4.99.1.4), no gene assigned.
- H2O + ATP + Co2+ + Hydrogenobyrinate diamide <=> ADP + Phosphate + 2 H+ + Cob(II)yrinate diamide in the cytosol. hydrogenobyrinic-acid-a,c-diamide:cobalt cobalt-ligase (ADP-forming) (EC 6.6.1.2), encoded by cobS [SAR11_RS02265] or SAR11_RS02260.
- ATP + H+ + Cobinamide => Triphosphate + Adenosyl cobinamide in the cytosol. ATP:cobinamide Cobeta-adenosyltransferase (EC 2.5.1.17), no gene assigned.
- ATP + Adenosyl cobinamide => ADP + H+ + Adenosyl cobinamide phosphate in the cytosol. Adenosyl cobinamide kinase (EC 2.7.1.156), no gene assigned.
- GTP + Adenosyl cobinamide phosphate => PPi + H+ + Adenosylcobinamide-GDP in the cytosol. Adenosyl cobinamide phosphate guanyltransferase (EC 2.7.7.62), no gene assigned.
- alpha-Ribazole + Adenosylcobinamide-GDP => H+ + GMP + Calomide in the cytosol. Adenosylcobalamin 5'-phosphate synthase (EC 2.7.8.26), no gene assigned.
- 2 H2O + 4 fe3 => O2 + 4 H+ + 4 Fe2+ in the cytosol. Fe(II):oxygen oxidoreductase (EC 1.16.3.1), no gene assigned.
- Nicotinate ribonucleotide + Dimethylbenzimidazole => H+ + Niacin + alpha-Ribazole 5'-phosphate in the cytosol. Nicotinate-nucleotide:dimethylbenzimidazole phospho-D-ribosyltransferase (EC 2.4.2.21), no gene assigned.
- H2O + alpha-Ribazole 5'-phosphate => Phosphate + alpha-Ribazole in the cytosol. alpha-ribazole 5-phosphate phosphatase (EC 3.1.3.73), no gene assigned.